2608404.3 (emmamglass/ProbioticsAndWomensHealth): Vitamin B6 metabolism
Organism: Prevotella vespertina
6 reactions and 5 genes.
The model file names no subsystems; reactions are grouped by the subsystem or pathway that their identifiers have in BiGG, VMH, KEGG or MetaCyc, so a group may be only a fragment of its pathway.
The model names genes by KEGG entries, such as pmz:HMPREF0659_A6813. These are probably homologs, not this organism's own genes.

- 4-(Phosphonooxy)-threonine + 2-Oxoglutarate <-> 2-Oxo-3-hydroxy-4-phosphobutanoate + L-Glutamate in the cytosol. O-Phospho-4-hydroxy-L-threonine:2-oxoglutarate aminotransferase (EC 2.6.1.52), encoded by pmz:HMPREF0659_A6813.
- Pyridoxal + ATP <-> Pyridoxal phosphate + ADP + H+ in the cytosol. Rxnbwi-11.D (EC 2.7.1.35), encoded by pje:CRM71_07690 or yan:AYJ57_00105.
- Pyridoxol + ATP <-> Pyridoxine phosphate + ADP + H+ in the cytosol. 2.7.1.35 (Plastidal) (EC 2.7.1.-), encoded by pje:CRM71_07690 or yan:AYJ57_00105.
- PM + ATP <-> Pyridoxamine phosphate + ADP + H+ in the cytosol. 2.7.1.35 (Plastidal), encoded by pje:CRM71_07690 or yan:AYJ57_00105.
- NAD + 4-(Phosphonooxy)-threonine <-> 2-Amino-3-oxo-4-phosphonooxybutyrate + NADH + H+ in the cytosol. NAD-dependent threonine 4-phosphate dehydrogenase (EC 1.1.1.262), encoded by rhj:HZY79_12550 or pfus:ADJ77_02075.
- H+ + 2-Amino-3-oxo-4-phosphonooxybutyrate -> 3-Amino-2-oxopropyl phosphate + CO2 in the cytosol. rxn05116, encoded by rhj:HZY79_12550 or pfus:ADJ77_02075.